Organism: Thermonema lapsum. Proteins placed by automatic annotation (unreviewed entries).

Other members. Genes: FHS56_002200 (A0A846MTB4)

Pathway: UMP biosynthesis via salvage pathway (pyrimidine metabolism) in Thermonema lapsum.
